Selenocompound metabolism - Desulfofustis limnaeus
KEGG pathway dlm00450
Organism: Desulfofustis limnaeus (Prokaryotes > Bacteria > Thermodesulfobacteriota > Desulfofustis)
The steps and any description are KEGG's general ones. This genome's genes are matched to them by orthology.
Class: Metabolism > Metabolism of other amino acids

Reactions:
  Hydrogen selenide => Selenophosphoric acid. ATP + Hydrogen selenide + H2O <=> AMP + Selenophosphoric acid + Orthophosphate (R03595, EC 2.7.9.3). Catalysed by selenide, water dikinase: selD_1 (DPPLL_02650).
  L-Seryl-tRNA(Sec) + Selenophosphoric acid => L-Selenocysteinyl-tRNA(Sec). L-Seryl-tRNA(Sec) + Selenophosphoric acid <=> L-Selenocysteinyl-tRNA(Sec) + Orthophosphate (R08219, EC 2.9.1.1). Catalysed by L-seryl-tRNA(Ser) seleniumtransferase: selA (DPPLL_18210).
  Selenate => Adenylyl selenate. ATP + Selenate <=> Diphosphate + Adenylyl selenate (R04929, EC 2.7.7.4). Catalysed by sulfate adenylyltransferase: sopT (DPPLL_11160), sat (DPPLL_12770).
  L-Selenocysteine => L-Selenocystathionine. O-Phosphorylhomoserine + L-Selenocysteine <=> L-Selenocystathionine + Orthophosphate (R04944, EC 2.5.1.48). Catalysed by cystathionine gamma-synthase: DPPLL_08540.
  L-Selenomethionine => Selenomethionyl-tRNA(Met). ATP + L-Selenomethionine + tRNA(Met) <=> AMP + Diphosphate + Selenomethionyl-tRNA(Met) (R04773, EC 6.1.1.10). Catalysed by methionyl-tRNA synthetase: metG (DPPLL_00960).
  L-Selenocysteine => L-Selenocystathionine. O-Succinyl-L-homoserine + L-Selenocysteine <=> L-Selenocystathionine + Succinate (R04946, EC 2.5.1.48). Catalysed by cystathionine gamma-synthase: DPPLL_08540.
  Selenite => Hydrogen selenide. Hydrogen selenide + 3 NADP+ + 3 H2O <=> Selenite + 3 NADPH + 5 H+ (R03596, EC 1.8.1.9). Catalysed by thioredoxin reductase (NADPH): DPPLL_01270, trxB (DPPLL_24910).
  Methylselenic acid => Methaneselenol. 2 NADPH + 2 H+ + Methylselenic acid <=> 2 NADP+ + 2 H2O + Methaneselenol (R09372, EC 1.8.1.9). Catalysed by thioredoxin reductase (NADPH): DPPLL_01270, trxB.
